Organism: Paenibacillus uliginis N3/975. Proteins placed by automatic annotation (unreviewed entries).

Sub-pathway: adenosylcobalamin from cob(II)yrinate a,c-diamide
Step 2 of 7: corrinoid adenosyltransferase (EC 2.5.1.17). Genes: SAMN05661091_1148 (A0A1X7GVL5)
  2 cob(II)yrinate a,c diamide + reduced [electron-transfer flavoprotein] + 2 ATP = 2 adenosylcob(III)yrinate a,c-diamide + 2 triphosphate + oxidized [electron-transfer flavoprotein] + 3 H(+) [RHEA:11528]
  2 cob(II)alamin + reduced [electron-transfer flavoprotein] + 2 ATP = 2 adenosylcob(III)alamin + 2 triphosphate + oxidized [electron-transfer flavoprotein] + 3 H(+) [RHEA:28671]
Step 5 of 7: adenosylcobinamide-phosphate guanylyltransferase (EC 2.7.7.62); adenosylcobinamide kinase (EC 2.7.1.156). Genes: SAMN05661091_0953 (A0A1X7GRU1)
  adenosylcob(III)inamide phosphate + GTP + H(+) = adenosylcob(III)inamide-GDP + diphosphate [RHEA:22712]
  adenosylcob(III)inamide + ATP = adenosylcob(III)inamide phosphate + ADP + H(+) [RHEA:15769]
  adenosylcob(III)inamide + GTP = adenosylcob(III)inamide phosphate + GDP + H(+) [RHEA:15765]
Step 7 of 7: adenosylcobinamide-GDP ribazoletransferase (EC 2.7.8.26). Genes: cobS (SAMN05661091_0954, A0A1X7GSE3)
  alpha-ribazole + adenosylcob(III)inamide-GDP = adenosylcob(III)alamin + GMP + H(+) [RHEA:16049]
  alpha-ribazole 5'-phosphate + adenosylcob(III)inamide-GDP = adenosylcob(III)alamin 5'-phosphate + GMP + H(+) [RHEA:23560]

Not placed at a step:
Member: threonine-phosphate decarboxylase (EC 4.1.1.81). Genes: SAMN05661091_0946 (A0A1X7GQW5)
  O-phospho-L-threonine + H(+) = (R)-1-aminopropan-2-yl phosphate + CO2 [RHEA:11492]
Other members. Genes: cobD (SAMN05661091_0948, A0A1X7GSB1), cobQ (SAMN05661091_3535, A0A1X7HHP4)

Pathway: adenosylcobalamin biosynthesis (cofactor biosynthesis) in Paenibacillus uliginis N3/975.
